Organism: Zea mays CML69
Source: MaizeGDB_E2P2_CML69 E2P2 pathway table (computationally predicted pathway/genome database)

Steps:
1. β-D-fructofuranose 6-phosphate <=> D-mannopyranose 6-phosphate (EC 5.3.1.8)
   enzyme: mannose-6-phosphate isomerase, encoded by Zm00020ab126530, Zm00020ab168990, Zm00020ab339950
2. D-mannopyranose 6-phosphate + NADPH + H+ => NADP+ + D-mannitol 1-phosphate (EC 1.1.1.224)
   enzyme: mannose-6-phosphate 6-reductase, encoded by Zm00020ab211530, Zm00020ab304050
3. H2O + D-mannitol 1-phosphate => phosphate + D-mannitol (EC 3.1.3.22)
   enzyme: mannitol-1-phosphatase, encoded by Zm00020ab113800

Genes (6): Zm00020ab126530, Zm00020ab168990, Zm00020ab339950, Zm00020ab211530, Zm00020ab304050, Zm00020ab113800

The pathway described above is: mannitol biosynthesis

Identifier: PWY-3881
Pathway class: Alditol Biosynthesis
Evidence in the reference record: computational

Summary (from the reference record of this pathway):
Mannitol, a six carbon polyol, is the most widely distributed sugar alcohol in nature and has been reported in more than 100 species of vascular plants. Mannitol is known as a 'compatible solute' because its accumulation does not interfere with normal metabolism. High compatible solute concentrations prevent loss of water or balance salt accumulation; however protection may also occur at concentrations too low for significant osmotic effects. It has been suggested that sugar alcohols, because of their water-like hydroxyl groups, may mimic the structure of water and maintain an artificial sphere of hydration around macromolecules. They have also been postulated as scavengers of activated oxygen species preventing peroxidation of lipids and resulting cell damage. In plants, mannitol comprises a significant portion of the soluble carbohydrates in many species. Mannitol synthesis occurs simultaneously with either sucrose synthesis or with raffinose saccharide synthesis. To date no plants have been found that only produce mannitol. Mannitol is a major photosynthetic product and form of transportable carbohydrate comprising 10 to 60% of the soluble carbohydrates. Additionally, mannitol-producing plants exhibit a high degree of salt tolerance. In higher plants, mannitol biosynthesis occurs via the isomerization of fructose-6-phosphate to mannose-6-phosphate which is in turn converted to mannitol-1-phosphate by the NADPH-dependent mannose-6-phosphate reductase, M6PR. The final step of conversion of mannitol-1-phosphate to mannitol is irreversible. Interestingly, transgenic Arabidopsis plants overexpressing Apium graveolens M6PR were shown to produce mannitol but also a mannitol-derivative: 1-O-β-D-glucopyranosyl-D-mannitol (GPM), one of two constituents of the industrial sweetener isomalt. Incidentally, these transgenic plants were also shown to have increased salt-tolerance without any observed phenotypical defects.
